Organism: Tardiphaga robiniae 581, genome GCF_014189415.1 (Alphaproteobacteria); 4 of 12 orthologous groups of one pathway present.

- MenH, 2-succinyl-6-hydroxy-2,4-cyclohexadiene-1-carboxylate synthase (COG0596; EC 4.2.99.20): HB776_RS01535 (WP_184514526.1, 325 aa), HB776_RS01630 (WP_184514546.1, 275 aa), HB776_RS02085 (WP_093760540.1, 242 aa), HB776_RS02655 (WP_184514842.1, 316 aa), HB776_RS02685 (WP_184514854.1, 351 aa), HB776_RS02690 (WP_184514856.1, 441 aa), HB776_RS04660 (WP_093759145.1, 273 aa), HB776_RS04815 (WP_184515644.1, 286 aa), HB776_RS09530 (WP_184517221.1, 296 aa), HB776_RS10100 (WP_184517375.1, 274 aa), HB776_RS10625 (WP_244628632.1, 334 aa), HB776_RS11565 (WP_184517820.1, 335 aa), HB776_RS12445 (WP_184518076.1, 328 aa), HB776_RS12465 (WP_184518084.1, 273 aa), HB776_RS12555 (WP_244628571.1, 325 aa), HB776_RS12830 (WP_184518176.1, 250 aa), HB776_RS14040 (WP_184518658.1, 331 aa), HB776_RS14050 (WP_184518664.1, 325 aa), HB776_RS14920 (WP_184518939.1, 262 aa), HB776_RS17210 (WP_244628281.1, 338 aa), HB776_RS17510 (WP_184511723.1, 261 aa), HB776_RS18255 (WP_184511830.1, 307 aa), HB776_RS18370 (WP_184511847.1, 272 aa), HB776_RS18810 (WP_120287034.1, 233 aa), HB776_RS18925 (WP_244628665.1, 381 aa), HB776_RS19770 (WP_184512018.1, 320 aa), HB776_RS19880 (WP_184512029.1, 256 aa), HB776_RS20885 (WP_184512137.1, 304 aa), HB776_RS22215 (WP_184512294.1, 408 aa), HB776_RS22275 (WP_244628341.1, 351 aa), HB776_RS22295 (WP_184512308.1, 433 aa), HB776_RS22305 (WP_184512310.1, 335 aa), HB776_RS23585 (WP_244628688.1, 297 aa), HB776_RS23710 (WP_184512469.1, 266 aa), HB776_RS24265 (WP_120287701.1, 263 aa), HB776_RS28285 (WP_210291588.1, 290 aa), HB776_RS30375 (WP_244628709.1, 243 aa)
  5-enolpyruvoyl-6-hydroxy-2-succinyl-cyclohex-3-ene-1-carboxylate = (1R,6R)-6-hydroxy-2-succinyl-cyclohexa-2,4-diene-1-carboxylate + pyruvate
- MenE/FadK, O-succinylbenzoic acid-CoA ligase (COG0318; EC 6.2.1.26): HB776_RS00915 (WP_184514365.1, 505 aa), HB776_RS00985 (WP_184514389.1, 571 aa), HB776_RS01620 (WP_184514544.1, 512 aa), HB776_RS05210 (WP_244628494.1, 522 aa), HB776_RS05350 (WP_184515814.1, 517 aa), HB776_RS05760 (WP_184515950.1, 522 aa), HB776_RS07025 (WP_184516335.1, 367 aa), HB776_RS07305 (WP_184516406.1, 502 aa), HB776_RS07625 (WP_184516539.1, 549 aa), HB776_RS09595 (WP_184517244.1, 520 aa), HB776_RS10910 (WP_184517634.1, 521 aa), HB776_RS13990 (WP_184518635.1, 514 aa), HB776_RS14015 (WP_184518647.1, 525 aa), HB776_RS15165 (WP_184519032.1, 520 aa), HB776_RS15995 (WP_184511527.1, 627 aa), HB776_RS16140 (WP_184511546.1, 514 aa), HB776_RS16235 (WP_089265495.1, 542 aa), HB776_RS17885 (WP_184519882.1, 455 aa), HB776_RS18290 (WP_184511834.1, 502 aa), HB776_RS18345 (WP_184511842.1, 629 aa), HB776_RS18585 (WP_244628301.1, 550 aa), HB776_RS19975 (WP_184512044.1, 512 aa), HB776_RS21005 (WP_089267671.1, 562 aa), HB776_RS21185 (WP_184512173.1, 530 aa), HB776_RS23010 (WP_184512393.1, 530 aa), HB776_RS25030 (WP_184512665.1, 504 aa), HB776_RS30645 (WP_184513977.1, 567 aa), HB776_RS32090 (WP_276511304.1, 594 aa)
  2-succinylbenzoate + ATP + CoA = 2-succinylbenzoyl-CoA + AMP + diphosphate
- FadM, 1,4-dihydroxy-2-naphthoyl-CoA hydrolase (COG0824; EC 3.1.2.28): HB776_RS02290 (WP_184514722.1, 169 aa), HB776_RS14110 (WP_184518684.1, 145 aa), HB776_RS14500 (WP_184518813.1, 150 aa), HB776_RS15510 (WP_184519176.1, 148 aa)
  1,4-dihydroxy-2-naphthoyl-CoA + H2O = 1,4-dihydroxy-2-naphthoate + CoA + H(+)
- MtnN, Futalosine hydrolase (COG0775; EC 3.2.2.26): HB776_RS13715 (WP_184518496.1, 244 aa), HB776_RS27230 (WP_184513180.1, 186 aa)
  futalosine + H2O = dehypoxanthine futalosine + hypoxanthine
Not found in this genome: MenF (COG1169), MenD (COG1165), MenC (COG1441), MenB (COG0447), MenA (COG1575), MqnA (COG1427), Add (COG1816), MqnD (COG2107)

Pathway or system: Menaquinone biosynthesis.
